# Exopolysaccharide biosynthesis - Pseudomonas eucalypticola
KEGG pathway pez00543
Organism: Pseudomonas eucalypticola (Prokaryotes > Bacteria > other Gammaproteobacteria > Pseudomonas)
Derived from the reference map by orthology, which does not show that the pathway is active here.
Class: Metabolism > Glycan biosynthesis and metabolism

[Genes]
- HWQ56_26365: undecaprenyl-phosphate glucose phosphotransferase [K03606; EC 2.7.8.31]
- HWQ56_05045: glycosyltransferase family 2 protein [K19290; EC 2.4.1.33]
- HWQ56_05040: PilZ domain-containing protein [K19291; EC 2.4.1.33]
- HWQ56_04340: MBOAT family protein [K19294]
- HWQ56_05010: MBOAT family protein [K19294]
- HWQ56_05005: alginate O-acetyltransferase [K19295]
- HWQ56_05000: alginate O-acetyltransferase AlgF [K19296]
- HWQ56_05020: alginate O-acetyltransferase [K19293]
- HWQ56_09950: undecaprenyl-phosphate glucose phosphotransferase [K20997]
- HWQ56_09930: glycosyltransferase [K20999]
- HWQ56_09920: glycosyltransferase family 4 protein [K21001]
- HWQ56_09915: glycosyltransferase family 4 protein [K21002]
- HWQ56_11525: glycosyltransferase [K11936; EC 2.4.1.-]
- cysE (HWQ56_05610): serine O-acetyltransferase [K00640; EC 2.3.1.30]
- HWQ56_27845: serine acetyltransferase [K00640; EC 2.3.1.30]
- HWQ56_09025: acyltransferase [K16568]
